# Glutathione metabolism - Carettochelys insculpta (pitted-shelled turtle)
KEGG pathway ciz00480
Organism: Carettochelys insculpta (pitted-shelled turtle) (Eukaryotes > Animals > Reptiles > Testudines)
The steps and any description are KEGG's general ones. This genome's genes are matched to them by orthology.
Only part of this genome's gene assignments is listed here.
Class: Metabolism > Metabolism of other amino acids

## Glutathione biosynthesis, glutamate => glutathione (module M00118, complete in this genome)
1. L-Glutamate => gamma-L-Glutamyl-L-cysteine. ATP + L-Glutamate + L-Cysteine <=> ADP + Orthophosphate + gamma-L-Glutamyl-L-cysteine (R00894, EC 6.3.2.2). Catalysed by glutamate---cysteine ligase catalytic subunit: GCLC (142011520); glutamate---cysteine ligase regulatory subunit: GCLM (142017843).
2. gamma-L-Glutamyl-L-cysteine => Glutathione. ATP + gamma-L-Glutamyl-L-cysteine + Glycine <=> ADP + Orthophosphate + Glutathione (R00497, EC 6.3.2.3). Catalysed by glutathione synthase: GSS (142022334).

## Further reactions
* gamma-L-Glutamyl-L-cysteine => L-Cysteine + 5-Oxoproline. gamma-L-Glutamyl-L-cysteine <=> 5-Oxoproline + L-Cysteine (R02743, EC 4.3.2.9). Catalysed by gamma-glutamylcyclotransferase: GGCT (142008807).
* 5-Oxoproline => L-Glutamate. ATP + 5-Oxoproline + 2 H2O <=> ADP + Orthophosphate + L-Glutamate (R00251, EC 3.5.2.9). Catalysed by 5-oxoprolinase (ATP-hydrolysing): OPLAH (142009004).
* NADPH + Glutathione disulfide => NADP+ + Glutathione. 2 Glutathione + NADP+ <=> Glutathione disulfide + NADPH + H+ (R00115, EC 1.8.1.7). Catalysed by glutathione reductase (NADPH): GSR (142012872).
* Glutathione => Glutathione disulfide. Hydrogen peroxide + 2 Glutathione <=> Glutathione disulfide + 2 H2O (R00274, EC 1.11.1.9). Catalysed by glutathione peroxidase: GPX8 (142013764), GPX2 (142014065), GPX7 (142018010), GPX1 (142018935), GPX3 (142021344).
* Glutathione => Cys-Gly + L-Glutamate. Glutathione + H2O <=> Cys-Gly + L-Glutamate (R00494, EC 3.4.19.13). Catalysed by gamma-glutamyltranspeptidase / glutathione hydrolase: GGT6 (142013907), GGT7 (142022048); gamma-glutamyltranspeptidase / glutathione hydrolase / leukotriene-C4 hydrolase: GGT1 (142022840), GGT5 (142022842).
* Cys-Gly => Glycine + L-Cysteine. Cys-Gly + H2O <=> L-Cysteine + Glycine (R00899, EC 3.4.11.1, 3.4.11.2). Catalysed by aminopeptidase N: ANPEP (142019504); cytosol aminopeptidase: LAP3 (142011994).
* Glutathione + L-Amino acid => (5-L-Glutamyl)-L-amino acid + Cys-Gly. Glutathione + L-Amino acid <=> Cys-Gly + (5-L-Glutamyl)-L-amino acid (R01262, EC 2.3.2.2). Catalysed by gamma-glutamyltranspeptidase / glutathione hydrolase: GGT6, GGT7; gamma-glutamyltranspeptidase / glutathione hydrolase / leukotriene-C4 hydrolase: GGT1, GGT5.
* (5-L-Glutamyl)-L-amino acid <=> 5-Oxoproline + L-Amino acid (R03749, EC 4.3.2.9). Catalysed by gamma-glutamylcyclotransferase: GGCT.
* Glutathione => Glutathione disulfide. Insulin + 2 Glutathione <=> Reduced insulin + Glutathione disulfide (R02824, EC 1.8.4.2). Catalysed by protein-disulfide reductase (glutathione): TXNDC12 (142017663).
* Glutathione => Glutathione disulfide. Lipid hydroperoxide + 2 Glutathione <=> Lipid + Glutathione disulfide + 2 H2O (R03167, EC 1.11.1.12). Catalysed by phospholipid-hydroperoxide glutathione peroxidase: GPX4 (142002426).
* RX + Glutathione => R-S-Glutathione. RX + Glutathione <=> Halide + R-S-Glutathione (R03522, EC 2.5.1.18). Catalysed by glutathione S-transferase: 142001899, 142001900, 142010543, 142011523, 142011525, MGST2 (142012652), GSTO1 (142015591), MGST3 (142017854), MGST1 (142018893), GSTT4 (142022571); prostaglandin-H2 D-isomerase / glutathione transferase: HPGDS (142012790); glutathione S-transferase kappa 1: GSTK1 (142017222); glutathione S-transferase P: GSTP1 (142014068); glutathione transferase: LANCL1 (142016765).
* R-S-Glutathione => R-S-Cysteinylglycine + L-Glutamate. R-S-Glutathione + H2O <=> R-S-Cysteinylglycine + L-Glutamate (R03916, EC 2.3.2.2). Catalysed by gamma-glutamyltranspeptidase / glutathione hydrolase: GGT6, GGT7; gamma-glutamyltranspeptidase / glutathione hydrolase / leukotriene-C4 hydrolase: GGT1, GGT5.
* R-S-Cysteinylglycine => S-Substituted L-cysteine + Glycine. R-S-Cysteinylglycine + H2O <=> S-Substituted L-cysteine + Glycine (R04951, EC 3.4.11.1, 3.4.11.2). Catalysed by aminopeptidase N: ANPEP; cytosol aminopeptidase: LAP3.
* S-Substituted L-cysteine + Acetyl-CoA => S-Substituted N-acetyl-L-cysteine. Acetyl-CoA + S-Substituted L-cysteine <=> CoA + S-Substituted N-acetyl-L-cysteine (R04950, EC 2.3.1.80). Catalysed by N-acetyltransferase 8: 142012290, 142012291.
* Glutathione => Glutathione disulfide. Protein dithiol + Glutathione disulfide <=> Protein disulfide + 2 Glutathione (R03915, EC 1.8.4.2). Catalysed by protein-disulfide reductase (glutathione): TXNDC12.
* Glutathione <=> Cys-Gly + 5-Oxoproline (R11861, EC 4.3.2.7). Catalysed by glutathione-specific gamma-glutamylcyclotransferase: CHAC2 (142010920), CHAC1 (142015375).
* Glutathione => Glutathione disulfide. 2 Glutathione + ROOH <=> Glutathione disulfide + H2O + ROH (R12578, EC 1.11.1.27). Catalysed by peroxiredoxin 6: PRDX6 (142018054).
* Spermidine => Spermine. S-Adenosylmethioninamine + Spermidine <=> 5'-Methylthioadenosine + Spermine (R02869, EC 2.5.1.22). Catalysed by spermine synthase: SMS (142013161).
* Tryparedoxin => Tryparedoxin disulfide. 2'-Deoxyribonucleoside diphosphate + Tryparedoxin disulfide + H2O <=> Ribonucleoside diphosphate + Tryparedoxin (R08363, EC 1.17.4.1). Catalysed by ribonucleoside-diphosphate reductase subunit M1: RRM1 (142003476); ribonucleoside-diphosphate reductase subunit M2: RRM2B (142009179), RRM2 (142010573).
* Trypanothione => Trypanothione disulfide. 2'-Deoxyribonucleoside diphosphate + Trypanothione disulfide + H2O <=> Ribonucleoside diphosphate + Trypanothione (R08364, EC 1.17.4.1). Catalysed by ribonucleoside-diphosphate reductase subunit M1: RRM1; ribonucleoside-diphosphate reductase subunit M2: RRM2B, RRM2.
* NADP+ => NADPH. Isocitrate + NADP+ <=> 2-Oxoglutarate + CO2 + NADPH + H+ (R00267, EC 1.1.1.42). Catalysed by isocitrate dehydrogenase: IDH1 (142016659), IDH2 (142019536).
* NADP+ => NADPH. 6-Phospho-D-gluconate + NADP+ <=> D-Ribulose 5-phosphate + CO2 + NADPH + H+ (R01528, EC 1.1.1.44). Catalysed by 6-phosphogluconate dehydrogenase: PGD (142025595).
* NADP+ => NADPH. beta-D-Glucose 6-phosphate + NADP+ <=> D-Glucono-1,5-lactone 6-phosphate + NADPH + H+ (R02736, EC 1.1.1.363, 1.1.1.49). Catalysed by glucose-6-phosphate 1-dehydrogenase: G6PD (142024311).
* L-Ornithine => Putrescine. L-Ornithine <=> Putrescine + CO2 (R00670, EC 4.1.1.17). Catalysed by ornithine decarboxylase: AZIN2 (142001148), ODC1 (142011558).
* Putrescine => Spermidine. S-Adenosylmethioninamine + Putrescine <=> 5'-Methylthioadenosine + Spermidine (R01920, EC 2.5.1.16). Catalysed by spermidine synthase: SRM (142025629).
* Cadaverine => Aminopropylcadaverine. S-Adenosylmethioninamine + Cadaverine <=> 5'-Methylthioadenosine + Aminopropylcadaverine (R08359, EC 2.5.1.16). Catalysed by spermidine synthase: SRM.

## Modules complete in this genome
* Glutathione biosynthesis, glutamate => glutathione (M00118)
